MapMan bin: Cell wall organisation > hemicellulose > xyloglucan > modification and degradation > 1,2-beta-galactosidase
Species: Beta vulgaris
Database: MapMan bin assignment (PLAZA 5.0)
Identifier: 21.2.1.2.4
Parent bin: Cell wall organisation > hemicellulose > xyloglucan > modification and degradation

Genes assigned to this bin (1):
- EL10Ac4g09681
